EMBL GEMs Amycolatopsis jejuensis NRRL B 24427: TCA cycle
Organism: Amycolatopsis jejuensis NRRL B 24427
4 reactions and 10 genes.
The model file names no subsystems; reactions are grouped by the subsystem or pathway that their identifiers have in BiGG, VMH, KEGG or MetaCyc, so a group may be only a fragment of its pathway.

1. 2-oxoglutarate synthase (rev), EC 1.2.7.3
   2-Oxoglutarate + CoA + H+ + Oxidized ferredoxin -> CO2 + Succinyl-CoA + Reduced ferredoxin  (cytosol)

2. Pyruvate carboxylase, EC 6.4.1.1
   ATP + Bicarbonate + Pyruvate -> ADP + H+ + Oxaloacetate + Phosphate  (cytosol)
   Genes: WP_033289822.1 or WP_033289823.1 or WP_033291578.1 or WP_033292588.1 or WP_033295265.1

3. Pyruvate dehydrogenase (dihydrolipoamide dehydrogenase) reversible, EC 1.8.1.4
   NAD+ + Dihydrolipoamide -> H+ + NADH + Lipoamide  (cytosol)
   Genes: WP_033288071.1 or WP_033292288.1 or WP_033295546.1 or (WP_033293207.1 and WP_033294925.1)

4. Oxoglutarate dehydrogenase (lipoamide), EC 1.2.4.2
   2-Oxoglutarate + H+ + Lipoamide <-> CO2 + S Succinyldihydrolipoamide  (cytosol)

Genes: WP_033289822.1, WP_033289823.1, WP_033291578.1, WP_033292588.1, WP_033295265.1, WP_033288071.1, WP_033292288.1, WP_033295546.1, WP_033293207.1, WP_033294925.1